16bestgem Fucus serratus MALE: ectoine biosynthesis
Organism: Fucus serratus
3 reactions and 8 genes.

- L-aspartate 4-semialdehyde + phosphate + NADP+ <-> L-aspartyl-4-phosphate + NADPH + H+ in the cytosol. L-Aspartate-4-semialdehyde:NADP+ oxidoreductase (phosphorylating), encoded by F_serratus_M_contig2097_6437_1.
- L-aspartate + ATP -> L-aspartyl-4-phosphate + ADP in the cytosol. ATP:L-aspartate 4-phosphotransferase, encoded by (F_serratus_M_contig44_13431_1) or (F_serratus_M_contig8_19303_1) or (F_serratus_M_contig1144_1241_1) or (F_serratus_M_contig46_13927_1) or (F_serratus_M_contig2499_7963_1 and F_serratus_M_contig338_10825_1).
- L-2,4-diaminobutanoate + acetyl-CoA <-> H+ + CoA + (2S)-4-acetamido-2-aminobutanoate in the cytosol. L-2,4-diaminobutyrate acetyltransferase, encoded by F_serratus_M_contig185_5213_1.

Genes: F_serratus_M_contig2097_6437_1, F_serratus_M_contig44_13431_1, F_serratus_M_contig8_19303_1, F_serratus_M_contig1144_1241_1, F_serratus_M_contig46_13927_1, F_serratus_M_contig2499_7963_1, F_serratus_M_contig338_10825_1, F_serratus_M_contig185_5213_1